EMBL GEMs Arsenicibacter rosenii SM 1: TCA cycle
Organism: Arsenicibacter rosenii SM 1
3 reactions and 6 genes.
The model file names no subsystems; reactions are grouped by the subsystem or pathway that their identifiers have in BiGG, VMH, KEGG or MetaCyc, so a group may be only a fragment of its pathway.

reaction | equation | compartment | EC | gene rule | PMID
Pyruvate carboxylase | ATP + Bicarbonate + Pyruvate => ADP + H+ + Oxaloacetate + Phosphate | cytosol | 6.4.1.1 | WP_071501884.1 or WP_071505320.1 or WP_071506425.1 | -
Pyruvate dehydrogenase (dihydrolipoamide dehydrogenase) reversible | NAD+ + Dihydrolipoamide => H+ + NADH + Lipoamide | cytosol | 1.8.1.4 | WP_071504424.1 or WP_071505862.1 | -
Oxoglutarate dehydrogenase (lipoamide) | 2-Oxoglutarate + H+ + Lipoamide <=> CO2 + S Succinyldihydrolipoamide | cytosol | 1.2.4.2 | WP_071505165.1 | -

Genes: WP_071505165.1, WP_071501884.1, WP_071505320.1, WP_071506425.1, WP_071504424.1, WP_071505862.1